Menaquinone biosynthesis in Limosa lapponica baueri

Class: Quinol/quinone metabolism. Proteins placed by automatic annotation (unreviewed entries).

Member: 4-hydroxybenzoate polyprenyltransferase (EC 2.5.1.39). Genes: llap_11130 (A0A2I0TXQ2)
  menadiol + (2E,6E,10E)-geranylgeranyl diphosphate = menaquinol-4 + diphosphate [RHEA:74083]
  all-trans-decaprenyl diphosphate + 4-hydroxybenzoate = 4-hydroxy-3-(all-trans-decaprenyl)benzoate + diphosphate [RHEA:44564]
